Organism: Lederbergia lenta. Proteins placed by automatic annotation (unreviewed entries).

Sub-pathway: XMP from xanthine
Step 1 of 1: xanthine phosphoribosyltransferase (EC 2.4.2.22). Genes: xpt (NCTC4824_01990, A0A2X4WG91)
  XMP + diphosphate = xanthine + 5-phospho-alpha-D-ribose 1-diphosphate [RHEA:10800]

Pathway: XMP biosynthesis via salvage pathway (purine metabolism) in Lederbergia lenta.
